# Cationic antimicrobial peptide (CAMP) resistance - Roseomonas mucosa
KEGG pathway rmuc01503
Organism: Roseomonas mucosa (Prokaryotes > Bacteria > Alphaproteobacteria > Roseomonas)
The steps and any description are KEGG's general ones. This genome's genes are matched to them by orthology.
Only part of this genome's gene assignments is listed here.
Class: Human Diseases > Drug resistance: antimicrobial

Cationic antimicrobial peptides (CAMPs) play an important role in host defense against microbial infection and are key components of the innate immune response. These are found among all classes of life ranging from prokaryotes to humans. In addition to the natural peptides, thousands of synthetic variants have been produced. CAMPs weaken the integrity of the bacterial inner and outer membranes and subsequently kill bacterial cells. On the other hand, bacteria have developed a number of mechanisms against CAMPs. These resistance mechanisms include decreased affinity to CAMPs by substitution of anionic cell surface constituents with cationic molecules; biosynthesis and crosslinking of cell envelope components; external trapping mechanisms that bind or neutralize the CAMPs by direct secretion of proteins, or the release of CAMPs binding molecules from the host cell surface; membrane efflux pumps; and production of peptidases.

Interactions and regulation (reference wiring, genes placed by orthology):
- Key: -> activation, -| inhibition, => induced expression, =| repressed expression, --- binding, -+- dissociation, ..> indirect effect, -/- lost interaction, ... state change.
- FOB66_05655 [prtC]/FOB66_07610 [prtC]/FOB66_10665 [prtC] -| LL-37
- FOB66_12820 [acrA] --- FOB66_10925 [tolC]
- lpxA -> KDO2-lipid A

Genes:
- lpxA (FOB66_12130): acyl-ACP--UDP-N-acetylglucosamine O-acyltransferase [K00677; EC 2.3.1.129]
- FOB66_05655: hypothetical protein [K01406; EC 3.4.24.40]
- FOB66_07610: hypothetical protein [K01406; EC 3.4.24.40]
- FOB66_10665: protease [K01406; EC 3.4.24.40]
- FOB66_05955: N-acetylmuramoyl-L-alanine amidase [K01448; EC 3.5.1.28]
- FOB66_12820: efflux RND transporter periplasmic adaptor subunit [K03585]
- FOB66_04225: DegQ family serine endoprotease [K04771; EC 3.4.21.107]
- FOB66_13390: PDZ domain-containing protein [K04771; EC 3.4.21.107]
- FOB66_14465: DegQ family serine endoprotease [K04771; EC 3.4.21.107]
- FOB66_20580: trypsin-like peptidase domain-containing protein [K04771; EC 3.4.21.107]
- FOB66_10925: TolC family outer membrane protein [K12340]
- mprF (FOB66_12925): bifunctional lysylphosphatidylglycerol flippase/synthetase MprF [K14205; EC 2.3.2.3]
- FOB66_13255: lysylphosphatidylglycerol synthetase family protein [K14205; EC 2.3.2.3]
